A KEGG organism pathway
Organism: Paracoccus contaminans (Prokaryotes > Bacteria > Alphaproteobacteria > Paracoccus)
Derived from the reference map by orthology, which does not show that the pathway is active here.

Reaction sequence 1:
1) D-Glucose 1-phosphate => dTDP-glucose. dTTP + D-Glucose 1-phosphate <=> Diphosphate + dTDP-glucose (R02328, EC 2.7.7.24). Catalysed by glucose-1-phosphate thymidylyltransferase: B0A89_03590.
2) dTDP-glucose => dTDP-4-oxo-6-deoxy-D-glucose. dTDP-glucose <=> dTDP-4-oxo-6-deoxy-D-glucose + H2O (R06513, EC 4.2.1.46). Catalysed by dTDP-glucose 4,6-dehydratase: B0A89_03600.
3) dTDP-4-oxo-6-deoxy-D-glucose <=> dTDP-4-dehydro-beta-L-rhamnose (R06514, EC 5.1.3.13). Catalysed by dTDP-4-dehydrorhamnose 3,5-epimerase: B0A89_03605.
4) dTDP-4-dehydro-beta-L-rhamnose => dTDP-L-rhamnose. dTDP-L-rhamnose + NADP+ <=> dTDP-4-dehydro-beta-L-rhamnose + NADPH + H+ (R02777, EC 1.1.1.133). Catalysed by dTDP-4-dehydrorhamnose reductase: B0A89_03595.

Further reactions:
* D-Glucose 6-phosphate <=> 1D-myo-Inositol 3-phosphate (R07324, EC 5.5.1.4). Catalysed by myo-inositol-1-phosphate synthase: B0A89_13500.
* 1D-myo-Inositol 3-phosphate => myo-Inositol. 1D-myo-Inositol 3-phosphate + H2O <=> myo-Inositol + Orthophosphate (R01187, EC 3.1.3.25). Catalysed by myo-inositol-1(or 4)-monophosphatase: B0A89_03025, B0A89_06340.

Name of this pathway: Streptomycin biosynthesis - Paracoccus contaminans
KEGG pathway pcon00521
Class: Metabolism > Biosynthesis of other secondary metabolites

Streptomycin is an aminocyclitol-aminoglycoside antibiotic produced by Streptomyces griseus. Streptomycin consists of aminocyclitol (streptidine), 6-deoxyhexose (streptose), and N-methyl-L-glucosamine moieties, which are formed by independent biosynthetic pathways. All of the moieties are derived from D-glucose. The streptidine moiety is synthesized via myo-inositol, which is then oxidized at C-1 and transaminated to give scyllo-inosamine. After phosphorylation, the compound is transamidinated by arginine. The same procedure is repeated at the C-3 position. The streptose moiety is made from D-glucose via a dTDP-glucose pathway. The exact biosynthetic route for the N-methyl-L-glucosamine moiety is unknown, though the biosynthetic gene cluster have been proposed.

Modules complete in this genome:
* dTDP-L-Rha biosynthesis, Glc-1P => dTDP-L-Rha (M00793)
